Glutathione biosynthesis in Shewanella fodinae

Class: Sulfur metabolism. Proteins placed by automatic annotation (unreviewed entries).

Sub-pathway: glutathione from L-cysteine and L-glutamate
Step 1 of 2: glutamate--cysteine ligase (EC 6.3.2.2). Genes: gshA (EDC91_12218, A0A4R2FAK8)
  L-cysteine + L-glutamate + ATP = gamma-L-glutamyl-L-cysteine + ADP + phosphate + H(+) [RHEA:13285]
Step 2 of 2: glutathione synthase (EC 6.3.2.3). Genes: gshB (EDC91_10346, A0A4R2FKS2)
  gamma-L-glutamyl-L-cysteine + glycine + ATP = glutathione + ADP + phosphate + H(+) [RHEA:13557]
